Cell division > cell cycle organisation > cell cycle control > CYCLIN regulatory protein activities > regulatory protein (CYCB)
Zea mays, MapMan bin assignment (MapMan store resource 537)

Identifier: 13.2.1.1.2
Parent bin: Cell division > cell cycle organisation > cell cycle control > CYCLIN regulatory protein activities

Genes assigned to this bin (10):
- LOC100282653 (cyclin B2)
- LOC100283561 (cyclin IaZm)
- LOC542345 (cyclin5)
- LOC542307 (cyclin 1)
- LOC103633989 (cyclin-B1-3)
- LOC103655131 (cyclin-B1-3)
- LOC103634233 (cyclin-B1-3)
- LOC542305 (cyclin 3)
- LOC100272768 (cyclin superfamily protein, putative)
- LOC100274285 (cyclin 4)
